Membrane Metabolism in Bacillus methanolicus MGA3
Subsystem of EMBL GEMs Bacillus methanolicus MGA3, a genome-scale metabolic model of Bacillus methanolicus MGA3. It holds 9 reactions and 1 gene.
The model file names no subsystems; reactions are grouped by the subsystem or pathway that their identifiers have in BiGG, VMH, KEGG or MetaCyc, so a group may be only a fragment of its pathway.

- 3 H+ + (S)-Methylmalonyl-CoA + 2 NADPH + Arachidic acid → CO2 + CoA + H2O + 2 NADP+ + Methyl behenic acid in the cytosol. FASm220, encoded by WP_003349288.1.
- 3 H+ + (S)-Methylmalonyl-CoA + 2 NADPH + Methyl behenic acid → CO2 + CoA + H2O + 2 NADP+ + Dimethyl lignoceric acid in the cytosol. FASm240, encoded by WP_003349288.1.
- 3 H+ + (S)-Methylmalonyl-CoA + 2 NADPH + Dimethyl lignoceric acid → CO2 + CoA + H2O + 2 NADP+ + Tri-methyl hexacosanoate in the cytosol. FASm260, encoded by WP_003349288.1.
- 3 H+ + (S)-Methylmalonyl-CoA + 2 NADPH + Tri-methyl hexacosanoate → CO2 + CoA + H2O + 2 NADP+ + Tetra-methyl octacosanoate in the cytosol. FASm280, encoded by WP_003349288.1.
- 2 H+ + 2 Tetra-methyl octacosanoate + Phthiocerol A → 2 H2O + Phthiocerol dimycocerosate A (Mtb) in the cytosol. PDIMAS, no gene assigned.
- 14 H+ + 2 Malonyl-CoA + 2 (S)-Methylmalonyl-CoA + 10 NADPH + Eicosanoyl-ACP (n-C20:0) → 2 CO2 + 4 CoA + 5 H2O + 10 NADP+ + Phthiocerol precursor bound ACP in the cytosol. PREPTHS, no gene assigned.
- H2O + Phthiocerol precursor bound ACP → Acyl carrier protein + H+ + Phthiocerol precursor in the cytosol. PREPHACPH, no gene assigned.
- H+ + Phthiocerol precursor → CO2 + Phthiodolone in the cytosol. PHTHDLS, no gene assigned.
- S-Adenosyl-L-methionine + NADPH + Phthiodolone → S-Adenosyl-L-homocysteine + NADP+ + Phthiocerol A in the cytosol. PHTHS, no gene assigned.